Lipopolysaccharide Biosynthesis / Recycling in Roseivivax halodurans JCM 10272
Subsystem of EMBL GEMs Roseivivax halodurans JCM 10272, a genome-scale metabolic model of Roseivivax halodurans JCM 10272. It holds 15 reactions and 9 genes.
The model file names no subsystems; reactions are grouped by the subsystem or pathway that their identifiers have in BiGG, VMH, KEGG or MetaCyc, so a group may be only a fragment of its pathway.

1. 3-deoxy -D-manno-octulosonic -acid 8-phosphate synthase (KDOPS), EC 2.5.1.55
   D-Arabinose 5-phosphate + H2O + Phosphoenolpyruvate -> 3-Deoxy-D-manno-octulosonate 8-phosphate + Phosphate  (cytosol)
   Genes: WP_037265057.1

2. 3-deoxy-manno-octulosonate-8-phosphatase (KDOPP), EC 3.1.3.45
   H2O + 3-Deoxy-D-manno-octulosonate 8-phosphate -> 3-Deoxy-D-manno-2-octulosonate + Phosphate  (cytosol)

3. 3-deoxy-manno-octulosonate cytidylyltransferase (KDOCT2), EC 2.7.7.38
   CTP + 3-Deoxy-D-manno-2-octulosonate -> CMP-3-deoxy-D-manno-octulosonate + Diphosphate  (cytosol)
   Genes: WP_037265034.1

4. 3-deoxy-D-manno-octulosonic acid transferase (MOAT), EC 2.4.99.12
   CMP-3-deoxy-D-manno-octulosonate + 2,3,2'3'-Tetrakis(beta-hydroxymyristoyl)-D-glucosaminyl-1,6-beta-D-glucosamine 1,4'-bisphosphate -> CMP + H+ + KDO-lipid IV(A)  (cytosol)
   Genes: WP_037262345.1

5. 3-deoxy-D-manno-octulosonic acid transferase (MOAT2), EC 2.4.99.13
   CMP-3-deoxy-D-manno-octulosonate + KDO-lipid IV(A) -> CMP + H+ + KDO(2)-lipid IV(A)  (cytosol)
   Genes: WP_037262345.1

6. Galactosyltransferase LPS O antigen biosynthesis (OGLT)
   Undecaprenyl phosphate + UDPgalactose -> UMP + Undecaprenyl-diphosphate-galactose  (cytosol)

7. Rhamnosyl transferase LPS O antigen biosynthesis (ORLT)
   DTDP-L-rhamnose + Undecaprenyl-diphosphate-galactose -> DTDP + H+ + Undecaprenyl-diphosphate-galactose-rhamnose  (cytosol)

8. Mannosyl transferase LPS O antigen biosynthesis (OMLT)
   GDP-D-mannose + Undecaprenyl-diphosphate-galactose-rhamnose -> GDP + H+ + Undecaprenyl-diphosphate-galactose-rhamnose-mannose  (cytosol)

9. Abequosyl transferase LPS O antigen biosynthesis (OALT)
   Undecaprenyl-diphosphate-galactose-rhamnose-mannose + CDP-abequose -> CDP + H+ + Undecaprenyl diphosphate galactose-rhamnose-mannose-abequose  (cytosol)

10. UDP-N-acetylglucosamine acyltransferase (UAGAAT), EC 2.3.1.129
   (R)-3-Hydroxytetradecanoyl-[acyl-carrier protein] + UDP-N-acetyl-D-glucosamine <-> Acyl carrier protein + UDP-3-O-(3-hydroxytetradecanoyl)-N-acetylglucosamine  (cytosol)
   Genes: WP_037258160.1 or (WP_037258160.1 and WP_037262137.1)

11. UDP-3-O-acetylglucosamine deacetylase (UHGADA), EC 3.5.1.108
   H2O + UDP-3-O-(3-hydroxytetradecanoyl)-N-acetylglucosamine -> Acetate + UDP-3-O-(3-hydroxytetradecanoyl)-D-glucosamine  (cytosol)
   Genes: WP_037258707.1

12. UDP-3-O-(3-hydroxymyristoyl)glucosamine acyltransferase (U23GAAT), EC 2.3.1.191
   (R)-3-Hydroxytetradecanoyl-[acyl-carrier protein] + UDP-3-O-(3-hydroxytetradecanoyl)-D-glucosamine -> Acyl carrier protein + H+ + UDP-2,3-bis(3-hydroxytetradecanoyl)glucosamine  (cytosol)
   Genes: WP_037262852.1

13. Lipid A disaccaride synthase (LPADSS), EC 2.4.1.182
   2,3-Bis(3-hydroxytetradecanoyl)-beta-D-glucosaminyl 1-phosphate + UDP-2,3-bis(3-hydroxytetradecanoyl)glucosamine -> H+ + Lipid A Disaccharide + UDP  (cytosol)
   Genes: WP_037257832.1

14. Tetraacyldisaccharide 4'kinase (TDSK), EC 2.7.1.130
   ATP + Lipid A Disaccharide -> ADP + H+ + 2,3,2'3'-Tetrakis(beta-hydroxymyristoyl)-D-glucosaminyl-1,6-beta-D-glucosamine 1,4'-bisphosphate  (cytosol)
   Genes: WP_037258350.1

15. UDP-sugar hydrolase (USHD), EC 3.6.1.54
   H2O + UDP-2,3-bis(3-hydroxytetradecanoyl)glucosamine -> 2 H+ + 2,3-Bis(3-hydroxytetradecanoyl)-beta-D-glucosaminyl 1-phosphate + UMP  (cytosol)